Chromatin organisation > post-translational histone modification > histone acetylation > NuA4 histone acetyltransferase complex > Piccolo module > acetyltransferase component HAM
Amborella trichopoda, MapMan bin assignment (PLAZA 5.0)

Identifier: 12.3.1.1.1.3
Parent bin: Chromatin organisation > post-translational histone modification > histone acetylation > NuA4 histone acetyltransferase complex > Piccolo module

Genes assigned to this bin (1):
- ATR0564G159
